Organism: Brassica napus
Source: MapMan bin assignment (PLAZA 5.0)

Genes assigned to this bin (85):
A01p16410, A02p01320, A02p12400, A02p18210, A02p22430, A02p39220, A02p41590, A02p41600, A03p10010, A03p13010, A03p44740, A03p47130, A03p47150, A03p55800, A03p60600, A04p09660, A04p18690, A04p34130, A05p05880, A05p28780, A06p12710, A06p13470, A06p18690, A06p28030, A06p32350,
A07p01350, A07p16290, A07p38900, A07p44100, A08p09690, A08p30840, A08p31280, A09p07330, A09p07340, A09p09060, A09p56330, A09p60760, A10p09040, A10p09050, A10p09060, A10p14360, A10p19630, A10p25760, C01p20560, C02p05550, C02p20510, C02p30240, C02p36090, C02p58820, C02p61530,
C02p61540, C03p11560, C03p15180, C03p55590, C03p60480, C03p65850, C04p06820, C04p16950, C04p43200, C04p53980, C04p71930, C05p15010, C05p15970, C05p44190, C06p47050, C06p52830, C07p02750, C07p23990, C07p45240, C07p45250, C07p54080, C07p58500, C08p17550, C08p18080, C08p24040,
C08p39300, C08p44340, C09p08270, C09p08280, C09p10550, C09p40040, C09p40550, C09p48700, C09p55880, C09p64850

MapMan bin: Protein modification > phosphorylation > TKL protein kinase superfamily > RLCK-IX receptor-like protein kinase families > receptor-like protein kinase (RLCK-IXb)
Identifier: 18.4.1.39.2
Parent bin: Protein modification > phosphorylation > TKL protein kinase superfamily > RLCK-IX receptor-like protein kinase families
